leucopelargonidin and leucocyanidin biosynthesis

Organism: Sphagnum fallax
Source: SfallaxCyc enzyme list, placed on PMN pathways by enzyme name (computationally predicted pathway/genome database)

Reactions in order:
1. (+)-dihydrokaempferol + NADPH + dioxygen => (+)-taxifolin + NADP+ + H2O (EC 1.14.13.21; RXN-525)
   enzyme: flavonoid 3'-monooxygenase, encoded by Sphfalx06G044600, Sphfalx13G007100, Sphfalx13G007200, Sphfalx13G018900, Sphfalx13G019100, Sphfalx13G019200, Sphfalx13G035400, Sphfalx13G116200, Sphfalx01G081600, Sphfalx14G005000, Sphfalx14G022200, Sphfalx14G048600, Sphfalx07G036300, Sphfalx07G043000, Sphfalx15G003400, Sphfalx15G003900, Sphfalx15G004600, Sphfalx15G004900, Sphfalx15G005100, Sphfalx07G050400, Sphfalx07G055600, Sphfalx01G149500, Sphfalx01G149600, Sphfalx15G054500, Sphfalx16G006600, Sphfalx16G063200, Sphfalx08G004200, Sphfalx16G063300, Sphfalx16G063500, Sphfalx08G022800, Sphfalx08G023000, Sphfalx08G037300, Sphfalx02G104000, Sphfalx02G168000, Sphfalx02G182300, Sphfalx02G208500, Sphfalx09G063300, Sphfalx10G047300, Sphfalx03G142700, Sphfalx17G103600, Sphfalx18G002000, Sphfalx11G024000, Sphfalx18G104300, Sphfalx19G018400, Sphfalx19G052100, Sphfalx19G055400, Sphfalx19G056300, Sphfalx19G057600, Sphfalx12G031300, Sphfalx12G055100, Sphfalx12G055400
2. (2S)-eriodictyol + dioxygen + 2-oxoglutarate => (+)-taxifolin + CO2 + succinate (EC 1.14.11.9; RXN-7775)
   no enzyme is linked to this step in the database
3. (+)-taxifolin + NADPH + 2 H+ => (2R,3S,4S)-leucocyanidin + NADP+ (EC 1.1.1.219; RXN-600)
   enzyme: dihydroquercetin 4-reductase, encoded by Sphfalx04G088900
   follows step 1
4. (+)-dihydrokaempferol + NADPH + H+ => (2R,3S,4S)-leucopelargonidin + NADP+ (EC 1.1.1.219; DIHYDROKAEMPFEROL-4-REDUCTASE-RXN)
   no enzyme is linked to this step in the database

Genes (52): Sphfalx06G044600, Sphfalx13G007100, Sphfalx13G007200, Sphfalx13G018900, Sphfalx13G019100, Sphfalx13G019200, Sphfalx13G035400, Sphfalx13G116200, Sphfalx01G081600, Sphfalx14G005000, Sphfalx14G022200, Sphfalx14G048600, Sphfalx07G036300, Sphfalx07G043000, Sphfalx15G003400, Sphfalx15G003900, Sphfalx15G004600, Sphfalx15G004900, Sphfalx15G005100, Sphfalx07G050400, Sphfalx07G055600, Sphfalx01G149500, Sphfalx01G149600, Sphfalx15G054500, Sphfalx16G006600, Sphfalx16G063200, Sphfalx08G004200, Sphfalx16G063300, Sphfalx16G063500, Sphfalx08G022800, Sphfalx08G023000, Sphfalx08G037300, Sphfalx02G104000, Sphfalx02G168000, Sphfalx02G182300, Sphfalx02G208500, Sphfalx09G063300, Sphfalx10G047300, Sphfalx03G142700, Sphfalx17G103600, Sphfalx18G002000, Sphfalx11G024000, Sphfalx18G104300, Sphfalx19G018400, Sphfalx19G052100, Sphfalx19G055400, Sphfalx19G056300, Sphfalx19G057600, Sphfalx12G031300, Sphfalx12G055100, Sphfalx12G055400, Sphfalx04G088900

Identifier: PWY1F-823
Pathway class: Leucoanthocyanidin (flavan-3,4-diols) Biosynthesis
Linked pathways: proanthocyanidins biosynthesis from flavanols -> anthocyanin biosynthesis; (2R,3S,4S)-leucocyanidin -> proanthocyanidins biosynthesis from flavanols -> anthocyanin biosynthesis; (2R,3S,4S)-leucopelargonidin -> proanthocyanidins biosynthesis from flavanols -> anthocyanin biosynthesis; (+)-dihydrokaempferol -> flavonoid biosynthesis; (2S)-naringenin -> flavonoid biosynthesis
Evidence in the reference record: experimental
References: PMID 12828368, 12435592, 15720617, 11402179, 11287230, 10504566, 10536025, 8223617, 8685272, 11030432

Summary (from the reference record of this pathway):
General background: Leucoanthocyanidins such as leucopelargonidin and leucocyanidin are colorless intermediates in the biosynthetic course to build up the corresponding colored anthocyanins (anthocyanin biosynthesis) [PMID 12828368]. Leucoanthocyanidins are compounds at a branch-point embedded in that metabolic sequence. They either can be oxidized to form anthocyanins or can be reduced to serve as precursors for catechins and proanthocyanins (proanthocyanidins biosynthesis from flavanols) [PMID 12435592] [PMID 15720617]. As such leucoanthocyanidins represent an important regulatory point to feed a range of flavonoid subclasses of diverse biological properties [PMID 11402179]. Flavonoids are extensively modified by a number of reactions such as hydroxylation, methylation, glycosylation and acylation. The hydroxylation of the flavonoid B-ring at the 3',4' or 5' position leads to a variety of flavonoids contributing to different colors of flowers and seeds [PMID 11287230]. The monohydroxylated leucopelargonidin and the dihydroxylated leucocyanidin give rise to anthocyanins adding red/pink colors to a broad variety of plants, including Arabidopsis thaliana [PMID 10504566] [PMID 10536025]. About the pathway: Leucopelargonidin and leucocyanidin derive from dihydrokaempferol and dihydroquercetin, respectively which, in turn are either formed by a Fe2+/oxoglutarate-dependent hydroxylation of naringenin to generate dihydrokaempferol and eriodictyol to make dihydroquercetin [PMID 8223617] [PMID 8685272] or a cytochrome P450-dependent monooxygenase (flavonoid 3'hydroxylase) which hydroxylates dihydrokaempferol to form dihydroquercetin [PMID 11030432]. The discernible step in the biosynthetic route towards leucoanthocyanidins is the stereospecific reduction of (2R,3R)-dihydroflavonols carried out by dihydroflavonol 4-reductase. The enzyme exhibits a pronounced substrate specificity which determines a visible pattern of anthocyanins, catechins and proanthocyanidins indicative for certain species [PMID 12435592]. The lack of the B-ring modifying enzyme flavonoid 3',5'-hydroxylase catalyzing the formation of 3',4',5'-pentahydroxylated compounds and derivatives thereof (e.g. dihydromyricetin) in Arabidopsis [PMID 10536025] prevents the biosynthesis of the glucosylated anthocyanidins delphinidin, petunidin and malvidin, contributing to the blue/violet colors in plants (compare leucodelphinidin biosynthesis).
